Organism: Pararcticibacter amylolyticus. Proteins placed by automatic annotation (unreviewed entries).

Sub-pathway: L-homocysteine from S-adenosyl-L-homocysteine
Step 1 of 1: adenosylhomocysteinase (EC 3.13.2.1). Genes: ahcY (DDR33_22295, A0A2U2PAN5)
  S-adenosyl-L-homocysteine + H2O = L-homocysteine + adenosine [RHEA:21708]

Pathway: L-homocysteine biosynthesis (amino-acid biosynthesis) in Pararcticibacter amylolyticus.
